Pathway: Pantothenate and CoA biosynthesis - Vagococcus zengguangii
KEGG pathway vao00770
Organism: Vagococcus zengguangii (Prokaryotes > Bacteria > Bacilli > Vagococcus)
Genes are placed on KEGG's reference pathway by orthology. The organism may not use every step.
Only part of this genome's gene assignments is listed here.
Class: Metabolism > Metabolism of cofactors and vitamins

## Coenzyme A biosynthesis, pantothenate => CoA (module M00120, complete in this genome)
1) Pantothenate => D-4'-Phosphopantothenate. Reaction R03018.
2) D-4'-Phosphopantothenate => (R)-4'-Phosphopantothenoyl-L-cysteine. CTP + D-4'-Phosphopantothenate + L-Cysteine <=> CMP + Diphosphate + (R)-4'-Phosphopantothenoyl-L-cysteine (R04231, EC 6.3.2.5). Catalysed by phosphopantothenate---cysteine ligase (CTP): coaB (FA707_04360).
3) (R)-4'-Phosphopantothenoyl-L-cysteine => Pantetheine 4'-phosphate. (R)-4'-Phosphopantothenoyl-L-cysteine <=> Pantetheine 4'-phosphate + CO2 (R03269, EC 4.1.1.36). Catalysed by phosphopantothenoylcysteine decarboxylase: coaC (FA707_04355).
4) Pantetheine 4'-phosphate <=> Dephospho-CoA. ATP + Pantetheine 4'-phosphate <=> Diphosphate + Dephospho-CoA (R03035, EC 2.7.7.3). Catalysed by pantetheine-phosphate adenylyltransferase: coaD (FA707_03260).
5) Dephospho-CoA => CoA. Reaction R00130.

## Modules complete in this genome
- Coenzyme A biosynthesis, pantothenate => CoA (M00120)
